A KEGG organism pathway
Organism: Haliotis cracherodii (black abalone) (Eukaryotes > Animals > other Protostomes > Mollusks)
Projected from a reference pathway through KEGG orthologs, so not all of it need apply to this organism.
Only part of this genome's gene assignments is listed here.

[Reaction sequence 1 (genes listed for only part of it)]
1. D-Glucose 1-phosphate => UDP-glucose. UTP + D-Glucose 1-phosphate <=> Diphosphate + UDP-glucose (R00289, EC 2.7.7.9). Catalysed by UTP--glucose-1-phosphate uridylyltransferase: 139442323.
2. UDP-glucose => Amylose. UDP-glucose + Amylose <=> UDP + Amylose (R00292, EC 2.4.1.11). Catalysed by glycogen synthase: 139462470.
3. From the substrate of step 1: D-Glucose 1-phosphate => ADP-glucose. Reaction R00948.
4. ADP-glucose => Amylose. Reaction R02421.
5. Amylose <=> Starch (R02110, EC 2.4.1.18). Catalysed by 1,4-alpha-glucan branching enzyme: 139461894.

[Reaction sequence 2]
1. Starch => D-Glucose 1-phosphate. Starch + Orthophosphate <=> Amylose + D-Glucose 1-phosphate (R02111, EC 2.4.1.1). Catalysed by glycogen phosphorylase: 139444419; glycogen debranching enzyme: 139478193.
2. D-Glucose 1-phosphate <=> D-Glucose 6-phosphate (R08639, EC 5.4.2.2). Catalysed by phosphoglucomutase: 139478651.

[Further reactions]
D-Glucose => D-Glucose 6-phosphate. ATP + D-Glucose <=> ADP + D-Glucose 6-phosphate (R00299, EC 2.7.1.1). Catalysed by hexokinase: 139453293, 139473969.
D-Glucose 6-phosphate => D-Glucose. D-Glucose 6-phosphate + H2O <=> D-Glucose + Orthophosphate (R00303, EC 3.1.3.9). Catalysed by glucose-6-phosphatase: 139465759.
alpha,alpha-Trehalose => D-Glucose. alpha,alpha-Trehalose + H2O <=> 2 D-Glucose (R00010, EC 3.2.1.28). Catalysed by alpha,alpha-trehalase: 139457918.
D-Glucose 6-phosphate <=> D-Fructose 6-phosphate (R00771, EC 5.3.1.9). Catalysed by glucose-6-phosphate isomerase: 139478137.
Cellobiose => D-Glucose. Cellobiose + H2O <=> 2 D-Glucose (R00306, EC 3.2.1.21). Catalysed by beta-glucosidase: 139457927, 139460845, 139473780, 139473845, 139473846, 139473882, 139474396, 139474574; beta-glucosidase: 139459292.
Cellulose => Cellodextrin. Cellulose + H2O <=> Cellulose + Cellodextrin (R11307, EC 3.2.1.4). Catalysed by endoglucanase: 139470739, 139471146, 139471288, 139471291, 139471536, 139473189, 139477799.
Cellodextrin => Cellobiose + D-Glucose. Cellodextrin + (n-2) H2O <=> (n-2) D-Glucose + Cellobiose (R02887, EC 3.2.1.21). Catalysed by beta-glucosidase: 139457927, 139460845, 139473780, 139473845, 139473846, 139473882, 139474396, 139474574; beta-glucosidase: 139459292.
Cellodextrin <=> Cellobiose (R11308, EC 3.2.1.4). Catalysed by endoglucanase: 139470739, 139471146, 139471288, 139471291, 139471536, 139473189, 139477799.
Starch => D-Glucose. Starch + H2O <=> D-Glucose + Starch (R01790, EC 3.2.1.3). Catalysed by maltase-glucoamylase: 139478824.
Maltose => D-Glucose. Maltose + H2O <=> 2 D-Glucose (R00028, EC 3.2.1.20). Catalysed by alpha-glucosidase: 139449795, 139449931; maltase-glucoamylase: 139478824; lysosomal alpha-glucosidase: 139448850.
Dextrin => D-Glucose. Dextrin + H2O <=> D-Glucose + Dextrin (R01791, EC 3.2.1.3). Catalysed by maltase-glucoamylase: 139478824.
Sucrose => D-Glucose + D-Fructose. Sucrose + H2O <=> D-Fructose + D-Glucose (R00801, EC 3.2.1.20). Catalysed by alpha-glucosidase: 139449795, 139449931; maltase-glucoamylase: 139478824; lysosomal alpha-glucosidase: 139448850.
D-Fructose => D-Fructose 6-phosphate. ATP + D-Fructose <=> ADP + D-Fructose 6-phosphate (R00760, EC 2.7.1.1). Catalysed by hexokinase: 139453293, 139473969.
beta-D-Glucoside => D-Glucose. beta-D-Glucoside + H2O <=> D-Glucose + ROH (R03527, EC 3.2.1.21). Catalysed by beta-glucosidase: 139457927, 139460845, 139473780, 139473845, 139473846, 139473882, 139474396, 139474574; beta-glucosidase: 139459292.

This pathway is Starch and sucrose metabolism - Haliotis cracherodii (black abalone).
KEGG pathway hcra00500
Class: Metabolism > Carbohydrate metabolism

[Modules complete in this genome]
Glycogen degradation, glycogen => glucose-6P (M00855)
Glycogen biosynthesis, glucose-1P => glycogen/starch (M00854)
